Zobellia laminariae AS94

Carbohydrate-active enzymes of this genome, by CAZy family (locus or protein name [GenBank protein]).
Taxonomy ID: 248906
Lineage: cellular organisms; Bacteria; Pseudomonadati; FCB group; Bacteroidota/Chlorobiota group; Bacteroidota; Flavobacteriia; Flavobacteriales; Flavobacteriaceae; Zobellia
Glycoside Hydrolases (GH) in 85 proteins; GlycosylTransferases (GT) in 57 proteins; Polysaccharide Lyases (PL) in 11 proteins; Carbohydrate Esterases (CE) in 5 proteins; Carbohydrate-Binding Modules (CBM) in 15 proteins

GH2 (10): Q5W13_13130 [WKX78599.1]; Q5W13_10920 [WKX78352.1]; Q5W13_09455 [WKX78113.1]; Q5W13_00100 (fragment) [WKX78674.1]; Q5W13_00105 (fragment) [WKX76628.1]; Q5W13_24395 [WKX76601.1]; Q5W13_24445 [WKX76610.1]; Q5W13_20075 (fragment) [WKX75864.1]; Q5W13_17965 [WKX75512.1]; Q5W13_00135 [WKX76634.1]
GH3 (1): Q5W13_03815 [WKX77243.1]
GH5 (2): Q5W13_14980 [WKX75044.1]; Q5W13_23910 [WKX76522.1]
GH13 (5): Q5W13_06140 [WKX77605.1]; Q5W13_08010 (fragment) [WKX77887.1]; Q5W13_08015 (fragment) [WKX77888.1]; Q5W13_02365 [WKX77014.1]; Q5W13_00440 (fragment) [WKX76683.1]
GH15 (1): Q5W13_01245 (fragment) [WKX78681.1]
GH16 (6): Q5W13_10770 [WKX78325.1]; Q5W13_05030 [WKX77419.1]; Q5W13_09725 (fragment) [WKX78148.1]; Q5W13_00285 [WKX76656.1]; Q5W13_22550 (fragment) [WKX76295.1]; Q5W13_24415 (fragment) [WKX76605.1]
GH16+CBM99 (1): Q5W13_24420 (fragment) [WKX76606.1]
GH20 (1): Q5W13_14585 [WKX74980.1]
GH28 (4): Q5W13_16025 (fragment) [WKX75210.1]; Q5W13_16020 (fragment) [WKX75209.1]; Q5W13_24400 [WKX76602.1]; Q5W13_24405 (fragment) [WKX76603.1]
GH29 (9): Q5W13_00910 (fragment) [WKX76769.1]; Q5W13_00915 (fragment) [WKX76770.1]; Q5W13_00905 (fragment) [WKX76768.1]; Q5W13_01005 [WKX76787.1]; Q5W13_11095 [WKX78385.1]; Q5W13_24430 [WKX76607.1]; Q5W13_24435 [WKX76608.1]; Q5W13_00320 [WKX76663.1]; Q5W13_24370 [WKX76598.1]
GH30 (1): Q5W13_00645 [WKX76721.1]
GH32 (1): Q5W13_24195 (fragment) [WKX76569.1]
GH36 (1): Q5W13_06710 [WKX77692.1]
GH37 (2): Q5W13_10915 (fragment) [WKX78587.1]; Q5W13_10910 (fragment) [WKX78351.1]
GH43 (1): Q5W13_16235 [WKX75244.1]
GH65 (1): Q5W13_06145 [WKX77606.1]
GH73+CBM50 (1): Q5W13_04780 [WKX77378.1]
GH78 (1): Q5W13_15895 [WKX75184.1]
GH82 (1): Q5W13_04960 (fragment) [WKX77407.1]
GH88 (3): Q5W13_01060 [WKX76797.1]; Q5W13_23305 (fragment) [WKX76431.1]; Q5W13_23310 (fragment) [WKX76432.1]
GH92 (1): Q5W13_22255 [WKX76245.1]
GH95 (2): Q5W13_08310 (fragment) [WKX77933.1]; Q5W13_08305 (fragment) [WKX77932.1]
GH97 (2): Q5W13_01040 [WKX76793.1]; Q5W13_00085 [WKX76625.1]
GH105 (2): Q5W13_07195 [WKX77768.1]; Q5W13_18260 [WKX75566.1]
GH109 (1): Q5W13_21255 [WKX76076.1]
GH110 (3): Q5W13_11015 (fragment) [WKX78370.1]; Q5W13_11010 [WKX78369.1]; Q5W13_11020 (fragment) [WKX78371.1]
GH117 (6): Q5W13_17915 [WKX78640.1]; Q5W13_00150 [WKX76637.1]; Q5W13_17970 [WKX75513.1]; Q5W13_16015 [WKX75208.1]; Q5W13_00145 (fragment) [WKX76636.1]; Q5W13_00140 (fragment) [WKX76635.1]
GH127 (4): Q5W13_15560 [WKX75131.1]; Q5W13_15575 (fragment) [WKX75134.1]; Q5W13_15580 (fragment) [WKX75135.1]; Q5W13_15565 [WKX75132.1]
GH129 (1): Q5W13_15590 (fragment) [WKX75137.1]
GH144 (2): Q5W13_23220 [WKX76415.1]; Q5W13_23225 [WKX76416.1]
GH150 (2): Q5W13_04990 (fragment) [WKX77413.1]; Q5W13_04995 (fragment) [WKX77414.1]
GH168 (1): Q5W13_00985 [WKX76783.1]
GH171 (1): Q5W13_12835 [WKX74694.1]
GH177 (3): Q5W13_16275 (fragment) [WKX75251.1]; Q5W13_16055 (fragment) [WKX75216.1]; Q5W13_16060 (fragment) [WKX75217.1]
GT1 (1): Q5W13_07755 [WKX77849.1]
GT2 (19): Q5W13_14520 [WKX78611.1]; Q5W13_09285 [WKX78087.1]; Q5W13_09895 [WKX78181.1]; Q5W13_10230 [WKX78584.1]; Q5W13_05990 [WKX77580.1]; Q5W13_05400 [WKX77484.1]; Q5W13_10795 [WKX78330.1]; Q5W13_05900 [WKX77566.1]; Q5W13_10760 (fragment) [WKX78323.1]; Q5W13_14540 [WKX74975.1]; Q5W13_21100 [WKX76049.1]; Q5W13_16780 [WKX75328.1]; Q5W13_23545 [WKX76468.1]; Q5W13_12180 [WKX74588.1]; Q5W13_14675 [WKX74996.1]; Q5W13_19155 [WKX75714.1]; Q5W13_16530 [WKX75288.1]; Q5W13_18315 [WKX75577.1]; Q5W13_14545 [WKX74976.1]
GT4 (22): Q5W13_08685 (fragment) [WKX78569.1]; Q5W13_05380 [WKX77480.1]; Q5W13_05440 (fragment) [WKX77492.1]; Q5W13_10805 [WKX78332.1]; Q5W13_05435 (fragment) [WKX77491.1]; Q5W13_09830 (fragment) [WKX78168.1]; Q5W13_09840 [WKX78170.1]; Q5W13_09835 [WKX78169.1]; Q5W13_05395 [WKX77483.1]; Q5W13_09845 [WKX78171.1]; Q5W13_05430 (fragment) [WKX77490.1]; Q5W13_09850 (fragment) [WKX78172.1]; Q5W13_10815 [WKX78334.1]; Q5W13_05425 (fragment) [WKX77489.1]; Q5W13_23610 (BshA) [WKX76479.1]; Q5W13_23530 (fragment) [WKX76467.1]; Q5W13_23495 [WKX76460.1]; Q5W13_14535 [WKX74974.1]; Q5W13_14530 (fragment) [WKX74973.1]; Q5W13_14525 (fragment) [WKX74972.1]; Q5W13_23515 (fragment) [WKX76464.1]; Q5W13_23525 (fragment) [WKX76466.1]
GT5 (2): Q5W13_06905 (fragment) [WKX77723.1]; Q5W13_12570 [WKX74646.1]
GT9 (1): Q5W13_08715 (fragment) [WKX78001.1]
GT19 (1): Q5W13_05785 (LpxB) [WKX77547.1]
GT26 (1): Q5W13_10775 [WKX78326.1]
GT28 (1): Q5W13_03890 (MurG) [WKX77254.1]
GT35 (2): Q5W13_09780 (GlgP) (fragment) [WKX78158.1]; Q5W13_09775 (GlgP) (fragment) [WKX78157.1]
GT51 (1): Q5W13_02820 (fragment) [WKX77094.1]
GT116 (1): Q5W13_07250 (fragment) [WKX77777.1]
GT119 (2): Q5W13_03895 [WKX77255.1]; Q5W13_05740 (RodA) [WKX77538.1]
GTnc (3): Q5W13_08650 (PseG) [WKX77989.1]; Q5W13_09060 [WKX78055.1]; Q5W13_21060 [WKX76042.1]
PL1 (1): Q5W13_23490 [WKX76459.1]
PL6 (3): Q5W13_13035 (fragment) [WKX74732.1]; Q5W13_21225 [WKX76071.1]; Q5W13_21210 (fragment) [WKX76068.1]
PL7 (1): Q5W13_21215 [WKX76069.1]
PL8 (2): Q5W13_18245 [WKX75563.1]; Q5W13_18255 (fragment) [WKX75565.1]
PL29 (1): Q5W13_23315 [WKX76433.1]
PL40 (3): Q5W13_01020 [WKX76790.1]; Q5W13_00995 (fragment) [WKX76785.1]; Q5W13_00990 (fragment) [WKX76784.1]
CE4 (1): Q5W13_10260 [WKX78240.1]
CE7 (1): Q5W13_06635 [WKX77683.1]
CE14 (1): Q5W13_18770 (Bshb1) [WKX75657.1]
CE15 (1): Q5W13_04810 [WKX77382.1]
CE20 (1): Q5W13_15725 [WKX75158.1]
CBM6+CBM57 (1): Q5W13_23420 [WKX76451.1]
CBM13 (1): Q5W13_19165 [WKX75716.1]
CBM48 (1): Q5W13_00435 (fragment) [WKX76682.1]
CBM50 (1): Q5W13_02240 [WKX76996.1]
CBM50+CBM50+CBM50 (1): Q5W13_02555 [WKX77049.1]
CBM57 (2): Q5W13_20030 (fragment) [WKX75855.1]; Q5W13_14720 [WKX75004.1]
CBM103+CBM102 (1): Q5W13_09720 (fragment) [WKX78147.1]
CBMnc (2): Q5W13_20035 [WKX75856.1]; Q5W13_23475 [WKX76456.1]
CBMnc+GH78 (1): Q5W13_05985 [WKX77579.1]